A KEGG organism pathway
Organism: Roseovarius sp. AK1035 (Prokaryotes > Bacteria > Alphaproteobacteria > Roseovarius)
The steps and any description are KEGG's general ones. This genome's genes are matched to them by orthology.

Reactions
  Chloroacetic acid => Glycolate. Chloroacetic acid + H2O <=> Glycolate + Hydrochloric acid (R05287, EC 3.8.1.2). Catalysed by 2-haloacid dehalogenase: RAK1035_0050, RAK1035_1569.
  4-Chlorocatechol => 3-Chloro-cis,cis-muconate. 4-Chlorocatechol + Oxygen <=> 3-Chloro-cis,cis-muconate (R04258, EC 1.13.11.1). Catalysed by catechol 1,2-dioxygenase: RAK1035_2594.
  3-Chloro-cis,cis-muconate => Protoanemonin. 3-Chloro-cis,cis-muconate <=> Protoanemonin + Hydrochloric acid + CO2 (R05390, EC 5.5.1.1). Catalysed by muconate cycloisomerase: RAK1035_2579.
  4-Chlorocatechol => 5-Chloro-2-hydroxymuconic semialdehyde. 4-Chlorocatechol + Oxygen <=> 5-Chloro-2-hydroxymuconic semialdehyde (R05406, EC 1.13.11.2). Catalysed by catechol 2,3-dioxygenase: RAK1035_1033.
  Tetrachlorocatechol => Tetrachloro-cis,cis-muconate. Tetrachlorocatechol + Oxygen <=> Tetrachloro-cis,cis-muconate (R09134, EC 1.13.11.1). Catalysed by catechol 1,2-dioxygenase: RAK1035_2594.

Name of this pathway: Chlorocyclohexane and chlorobenzene degradation - Roseovarius sp. AK1035
KEGG pathway rok00361
Class: Metabolism > Xenobiotics biodegradation and metabolism
